Organism: Acinetobacter equi. Proteins placed by automatic annotation (unreviewed entries).

Sub-pathway: L-glutamate and succinate from L-arginine
Step 2 of 5: N-succinylarginine dihydrolase (EC 3.5.3.23). Genes: astB (AOY20_02680, A0A0N9VME3)
  N(2)-succinyl-L-arginine + 2 H2O + 2 H(+) = N(2)-succinyl-L-ornithine + 2 NH4(+) + CO2 [RHEA:19533]
Step 4 of 5: succinylglutamate-semialdehyde dehydrogenase (EC 1.2.1.71). Genes: astD (AOY20_02685, A0A0N9VWT3)
  N-succinyl-L-glutamate 5-semialdehyde + NAD(+) + H2O = N-succinyl-L-glutamate + NADH + 2 H(+) [RHEA:10812]
Step 5 of 5: succinylglutamate desuccinylase (EC 3.5.1.96). Genes: astE (AOY20_02675, A0A0N9VTN6)
  N-succinyl-L-glutamate + H2O = L-glutamate + succinate [RHEA:15169]

Pathway: L-arginine degradation via AST pathway (amino-acid degradation) in Acinetobacter equi.
